Type II secretion/Type IV pili in Tritonibacter mobilis F1926

Genome GCF_000376545.2 (Alphaproteobacteria); 1 of 27 orthologous groups present.

- PilF, Type IV pilus assembly pilotin PilF, contains TPR repeats (COG3063): K529_RS08330 (WP_005626482.1, 181 aa), K529_RS09350 (WP_005609455.1, 1617 aa), K529_RS10865 (WP_005623040.1, 554 aa)
Not found in this genome: EpsS (COG6003), FimT (COG4970), GspC (COG3031), GspD (COG1450), GspE (COG2804), GspF (COG1459), GspL (COG4972), GspM (COG3166), GspN (COG6001), GspO (COG1989), GspO (COG2165), GspS (COG6002), ComE (COG4796), PulJ (COG4795), PilO (COG3167), FimV (COG3170), PilA (COG4969), PilE (COG4968), PilJ (COG6004), PilT (COG2805), PilV (COG4967), PilW (COG4966), PilX (COG4726), PilY1 (COG3419), PilX2 (COG6006), PilY2 (COG6005)
